Lipoprotein biosynthesis (signal peptide cleavage) in Paenarthrobacter aurescens TC1

Class: Protein modification. Proteins placed by automatic annotation (unreviewed entries).

Other members. Genes: lspA (AAur_1719, A1R5G7), lspA (AAur_pTC10187, A1RCU7), lspA (AAur_pTC20032, A1RD85)
